Organism: Elaeis guineensis
Source: MapMan bin assignment (PLAZA 5.0)

Genes assigned to this bin (2):
- p5.00_sc00146_p0016
- p5.00_sc00271_p0005

MapMan bin: Coenzyme metabolism > chlorophyll metabolism > chlorophyll biosynthesis > chlorophyllide a oxygenase (CAO)
Identifier: 7.13.1.6
Parent bin: Coenzyme metabolism > chlorophyll metabolism > chlorophyll biosynthesis
